# Carotenoid biosynthesis - Micromonas pusilla
KEGG pathway mpp00906
Organism: Micromonas pusilla (Eukaryotes > Plants > Green algae > Mamiellophyceae)
Projected from a reference pathway through KEGG orthologs, so not all of it need apply to this organism.
Class: Metabolism > Metabolism of terpenoids and polyketides

Lycopene biosynthesis, geranylgeranyl-PP => lycopene (module M00097, complete in this genome):
(1) Geranylgeranyl diphosphate => Prephytoene diphosphate. 2 Geranylgeranyl diphosphate <=> Diphosphate + Prephytoene diphosphate (R02065, EC 2.5.1.32). Catalysed by 15-cis-phytoene synthase: PSY2 (MICPUCDRAFT_22804), PSY1 (MICPUCDRAFT_32317).
(2) Prephytoene diphosphate => 15-cis-Phytoene. Prephytoene diphosphate <=> Diphosphate + 15-cis-Phytoene (R04218, EC 2.5.1.32). Catalysed by 15-cis-phytoene synthase: PSY2, PSY1.
(3) 15-cis-Phytoene => 15,9'-dicis-Phytofluene. 15-cis-Phytoene + Plastoquinone <=> 15,9'-dicis-Phytofluene + Plastoquinol (R09653, EC 1.3.5.5). Catalysed by 15-cis-phytoene desaturase: MICPUCDRAFT_12341, PSD2 (MICPUCDRAFT_49039).
(4) 15,9'-dicis-Phytofluene => 9,15,9'-tricis-zeta-Carotene. 15,9'-dicis-Phytofluene + Plastoquinone <=> 9,15,9'-tricis-zeta-Carotene + Plastoquinol (R09654, EC 1.3.5.5). Catalysed by 15-cis-phytoene desaturase: MICPUCDRAFT_12341, PSD2.
(5) 9,15,9'-tricis-zeta-Carotene => 9,9'-dicis-zeta-Carotene. Reaction R09655. No gene is listed for this step.
(6) 9,9'-dicis-zeta-Carotene => 7,9,9'-tricis-Neurosporene. Reaction R09656. No gene is listed for this step.
(7) 7,9,9'-tricis-Neurosporene => 7,9,7',9'-tetracis-Lycopene. Reaction R09658. No gene is listed for this step.
(8) 7,9,7',9'-tetracis-Lycopene => Lycopene. Reaction R07512. No gene is listed for this step.
(9) From the product of step 2: 15-cis-Phytoene => all-trans-Phytofluene. 15-cis-Phytoene + Acceptor <=> all-trans-Phytofluene + Reduced acceptor (R09692, EC 1.3.99.30). Catalysed by phytoene desaturase (3,4-didehydrolycopene-forming): MICPUCDRAFT_36095.
(10) all-trans-Phytofluene => all-trans-zeta-Carotene. all-trans-Phytofluene + Acceptor <=> all-trans-zeta-Carotene + Reduced acceptor (R04787, EC 1.3.5.5, 1.3.99.30). Catalysed by 15-cis-phytoene desaturase: MICPUCDRAFT_12341, PSD2; phytoene desaturase (3,4-didehydrolycopene-forming): MICPUCDRAFT_36095.
(11) all-trans-zeta-Carotene => all-trans-Neurosporene. all-trans-zeta-Carotene + Reduced acceptor + Oxygen <=> all-trans-Neurosporene + 2 H2O + Acceptor (R04798, EC 1.3.99.30). Catalysed by phytoene desaturase (3,4-didehydrolycopene-forming): MICPUCDRAFT_36095.
(12) all-trans-Neurosporene => Lycopene. all-trans-Neurosporene + Reduced acceptor + Oxygen <=> Lycopene + Acceptor + 2 H2O (R04800, EC 1.3.99.30). Catalysed by phytoene desaturase (3,4-didehydrolycopene-forming): MICPUCDRAFT_36095.

Xanthophyll cycle (module M01046, complete in this genome):
(1) Violaxanthin => Antheraxanthin. Violaxanthin + Ascorbate <=> Antheraxanthin + Dehydroascorbate + H2O (R07178, EC 1.23.5.1). Catalysed by violaxanthin de-epoxidase: VDE (MICPUCDRAFT_60541).
(2) Antheraxanthin => Zeaxanthin. Antheraxanthin + Ascorbate <=> Zeaxanthin + Dehydroascorbate + H2O (R07179, EC 1.23.5.1). Catalysed by violaxanthin de-epoxidase: VDE.
(3) Zeaxanthin => Antheraxanthin. Zeaxanthin + 2 Reduced ferredoxin + 2 H+ + Oxygen <=> Antheraxanthin + 2 Oxidized ferredoxin + H2O (R06946, EC 1.14.15.21). Catalysed by zeaxanthin epoxidase: ZEP1 (MICPUCDRAFT_19991), ZEP2 (MICPUCDRAFT_24859).
(4) Antheraxanthin => Violaxanthin. Antheraxanthin + 2 Reduced ferredoxin + 2 H+ + Oxygen <=> Violaxanthin + 2 Oxidized ferredoxin + H2O (R06947, EC 1.14.15.21). Catalysed by zeaxanthin epoxidase: ZEP1, ZEP2.

Lutein biosynthesis, plants, lycopene => lutein (module M01040, partly present):
(1) Lycopene => delta-Carotene. Reaction R06963. No gene is listed for this step.
(2) delta-Carotene => alpha-Carotene. Reaction R06962. No gene is listed for this step.
(3) alpha-Carotene => Zeinoxanthin. alpha-Carotene + 2 Reduced ferredoxin + H+ + Oxygen <=> Zeinoxanthin + 2 Oxidized ferredoxin + H2O (R07530, EC 1.14.15.24, 1.14.-.-). Catalysed by beta-carotene 3-hydroxylase: CRTR (MICPUCDRAFT_38006); beta-ring hydroxylase: MICPUCDRAFT_57916.
(4) Zeinoxanthin => Lutein. Zeinoxanthin + [Reduced NADPH---hemoprotein reductase] + Oxygen <=> Lutein + [Oxidized NADPH---hemoprotein reductase] + H2O (R07531, EC 1.14.14.158). Catalysed by carotenoid epsilon hydroxylase: MICPUCDRAFT_32152.

Zeaxanthin biosynthesis, lycopene => beta-carotene => zeaxanthin (module M01045, partly present):
(1) Lycopene => gamma-Carotene. Reaction R05341. No gene is listed for this step.
(2) gamma-Carotene => beta-Carotene. Reaction R03824. No gene is listed for this step.
(3) beta-Carotene => beta-Cryptoxanthin. beta-Carotene + 2 Reduced ferredoxin + H+ + Oxygen <=> beta-Cryptoxanthin + 2 Oxidized ferredoxin + H2O (R07558, EC 1.14.15.24, 1.14.-.-). Catalysed by beta-carotene 3-hydroxylase: CRTR; beta-ring hydroxylase: MICPUCDRAFT_57916.
(4) beta-Cryptoxanthin => Zeaxanthin. beta-Cryptoxanthin + 2 Reduced ferredoxin + H+ + Oxygen <=> Zeaxanthin + 2 Oxidized ferredoxin + H2O (R07559, EC 1.14.15.24, 1.14.-.-). Catalysed by beta-carotene 3-hydroxylase: CRTR; beta-ring hydroxylase: MICPUCDRAFT_57916.

Further reactions:
Canthaxanthin => Phoenicoxanthin. Canthaxanthin + 2 Reduced ferredoxin + H+ + Oxygen <=> Phoenicoxanthin + 2 Oxidized ferredoxin + H2O (R07568, EC 1.14.15.24). Catalysed by beta-carotene 3-hydroxylase: CRTR.
Phoenicoxanthin => Astaxanthin. Phoenicoxanthin + 2 Reduced ferredoxin + H+ + Oxygen <=> Astaxanthin + 2 Oxidized ferredoxin + H2O (R07572, EC 1.14.15.24). Catalysed by beta-carotene 3-hydroxylase: CRTR.
Lycopene => 3,4-Dehydrolycopene. Lycopene + Reduced acceptor + Oxygen <=> 3,4-Dehydrolycopene + Acceptor + H2O (R07518, EC 1.3.99.30). Catalysed by phytoene desaturase (3,4-didehydrolycopene-forming): MICPUCDRAFT_36095.
Prephytoene diphosphate => 15-cis-Phytoene. Prephytoene diphosphate <=> all-trans-Phytoene + Diphosphate (R07270, EC 2.5.1.32). Catalysed by 15-cis-phytoene synthase: PSY2, PSY1.
15-cis-Phytoene => all-trans-Phytofluene. all-trans-Phytoene + Acceptor <=> all-trans-Phytofluene + Reduced acceptor (R04786, EC 1.3.5.5). Catalysed by 15-cis-phytoene desaturase: MICPUCDRAFT_12341, PSD2.
alpha-Carotene => alpha-Cryptoxanthin. alpha-Carotene + [Reduced NADPH---hemoprotein reductase] + Oxygen <=> alpha-Cryptoxanthin + [Oxidized NADPH---hemoprotein reductase] + H2O (R07850, EC 1.14.14.158). Catalysed by carotenoid epsilon hydroxylase: MICPUCDRAFT_32152.
alpha-Cryptoxanthin => Lutein. alpha-Cryptoxanthin + 2 Reduced ferredoxin + H+ + Oxygen <=> Lutein + 2 Oxidized ferredoxin + H2O (R07851, EC 1.14.15.24). Catalysed by beta-carotene 3-hydroxylase: CRTR.
beta-Carotene <=> 9-cis-beta-Carotene (R10282, EC 5.2.1.14). Catalysed by beta-carotene isomerase: MICPUCDRAFT_43753.
Echinenone => 3'-Hydroxyechinenone. Echinenone + 2 Reduced ferredoxin + H+ + Oxygen <=> 3'-Hydroxyechinenone + 2 Oxidized ferredoxin + H2O (R07561, EC 1.14.15.24). Catalysed by beta-carotene 3-hydroxylase: CRTR.
3'-Hydroxyechinenone => Adonixanthin. 3'-Hydroxyechinenone + 2 Reduced ferredoxin + H+ + Oxygen <=> Adonixanthin + 2 Oxidized ferredoxin + H2O (R07569, EC 1.14.15.24). Catalysed by beta-carotene 3-hydroxylase: CRTR.
Echinenone => 3-Hydroxyechinenone. Echinenone + 2 Reduced ferredoxin + H+ + Oxygen <=> 3-Hydroxyechinenone + 2 Oxidized ferredoxin + H2O (R07562, EC 1.14.15.24). Catalysed by beta-carotene 3-hydroxylase: CRTR.
3-Hydroxyechinenone => Adonixanthin. 3-Hydroxyechinenone + 2 Reduced ferredoxin + H+ + Oxygen <=> Adonixanthin + 2 Oxidized ferredoxin + H2O (R07570, EC 1.14.15.24). Catalysed by beta-carotene 3-hydroxylase: CRTR.

Modules complete in this genome:
Lycopene biosynthesis, geranylgeranyl-PP => lycopene (M00097)
Xanthophyll cycle (M01046)
